Organism: Morchella conica CCBAS932. Proteins placed by automatic annotation (unreviewed entries).

Member: adenylyl-sulfate kinase (EC 2.7.1.25); sulfate adenylyltransferase (EC 2.7.7.4). Genes: MET3 (P167DRAFT_538558, A0A3N4KJA2)
  adenosine 5'-phosphosulfate + ATP = 3'-phosphoadenylyl sulfate + ADP + H(+) [RHEA:24152]
  sulfate + ATP + H(+) = adenosine 5'-phosphosulfate + diphosphate [RHEA:18133]

Pathway: sulfate assimilation (sulfur metabolism) in Morchella conica CCBAS932.
